# Teichoic acid biosynthesis - Hippea maritima
KEGG pathway hmr00552
Organism: Hippea maritima (Prokaryotes > Bacteria > Campylobacterota > Hippea)
Genes are placed on KEGG's reference pathway by orthology. The organism may not use every step.
Class: Metabolism > Glycan biosynthesis and metabolism

Teichoic acids (TAs) are a class of cell surface glycopolymers found in the cell wall of Gram-positive bacteria. They are anionic polymers consisting of glycerol phosphate (GroP) or ribitol phosphate (RboP) repeat units linked by phosphodiester bonds. There are two types of teichoic acids: wall teichoic acid (WTA), which is attached to peptidoglycan by a disaccharide linkage unit, and lipoteichoic acid (LTA), which is attached to the plasma membrane by the Glc-DAG anchor. The repat units of both WTA and LTA may further be modified by glycosyl residues and/or D-alanine esters, generating structural variations.

Reactions:
di-trans,poly-cis-Undecaprenyl diphosphate => di-trans,poly-cis-Undecaprenyl phosphate. di-trans,poly-cis-Undecaprenyl diphosphate + H2O <=> di-trans,poly-cis-Undecaprenyl phosphate + Orthophosphate (R05627, EC 3.6.1.27). Catalysed by undecaprenyl-diphosphatase: Hipma_0177.
